Tssk3
Organism: Mus musculus (translated from human by orthology)
Identifier: Q9D2E1
Protein name: Testis-specific serine/threonine-protein kinase 3

Regulation collected from pathway and interaction resources:
Pdk1 ([Pyruvate dehydrogenase (acetyl-transferring)] kinase isozyme 1, mitochondrial) activates Tssk3 [RLIMS-P, Wang, phosphoELM; PMID 16336268]
Pdpk1 (3-phosphoinositide-dependent protein kinase 1) activates Tssk3 [SIGNOR; PMID 16336268]
Tssk3 (Testis-specific serine/threonine-protein kinase 3) activates Tssk3 [Kinexus, SIGNOR, phosphoELM; PMID 16336268]
Ar (Androgen receptor) regulates transcription of Tssk3 [HTRIdb; PMID 20610535]
Phosphorylation at Ser166 by Tssk3 [KEA, PhosphoSite, SIGNOR; PMID 16336268]
Phosphorylation at Thr168 by Tssk3 [KEA; PMID 16336268]; Pdpk1 [PhosphoSite, SIGNOR; PMID 16336268]; Pdk1 [KEA, RLIMS-P; PMID 16336268]
Binding partners, no direction known: Ddit4l [HuRI, IntAct; PMID 32296183]; Efhc2 [HuRI, IntAct; PMID 25416956, 32296183]; Ikzf3 [HuRI, IntAct; PMID 25416956, 32296183]; Lnx1 [HuRI, IntAct; PMID 25416956, 29892012, 32296183]; Rbck1 [HuRI, IntAct; PMID 25416956, 32296183]; Vps52 [HuRI, IntAct; PMID 25416956, 32296183]